Organism: Cohnella nanjingensis. Proteins placed by automatic annotation (unreviewed entries).

Sub-pathway: glycerone phosphate from L-rhamnose
Step 1 of 3: L-rhamnose isomerase (EC 5.3.1.14). Genes: rhaA (H7C19_19085, A0A7X0VG59)
  L-rhamnopyranose = L-rhamnulose [RHEA:23160]

Pathway: L-rhamnose degradation (carbohydrate degradation) in Cohnella nanjingensis.
